L-isoleucine biosynthesis in Bathycoccus prasinos

Class: Amino-acid biosynthesis. Proteins placed by automatic annotation (unreviewed entries).

Sub-pathway: 2-oxobutanoate from L-threonine
Step 1 of 1: threonine ammonia-lyase (EC 4.3.1.19). Genes: Bathy07g03260 (K8F245)
  L-threonine = 2-oxobutanoate + NH4(+) [RHEA:22108]

Sub-pathway: L-isoleucine from 2-oxobutanoate
Step 1 of 4: acetolactate synthase (EC 2.2.1.6). Genes: Bathy16g01670 (K8EQM4)
  2 pyruvate + H(+) = (2S)-2-acetolactate + CO2 [RHEA:25249]
Step 3 of 4: dihydroxy-acid dehydratase (EC 4.2.1.9). Genes: Bathy09g04140 (K8FET1)
  (2R)-2,3-dihydroxy-3-methylbutanoate = 3-methyl-2-oxobutanoate + H2O [RHEA:24809]
  (2R,3R)-2,3-dihydroxy-3-methylpentanoate = (S)-3-methyl-2-oxopentanoate + H2O [RHEA:27694]

Not placed at a step:
Member: 2-isopropylmalate synthase (EC 2.3.3.13). Genes: Bathy10g04220 (K8EZR3)
  3-methyl-2-oxobutanoate + acetyl-CoA + H2O = (2S)-2-isopropylmalate + CoA + H(+) [RHEA:21524]
Other members. Genes: Bathy09g02530 (K8F3C5)
